Cysteine and methionine metabolism - Paraburkholderia fungorum
KEGG pathway bfn00270
Organism: Paraburkholderia fungorum (Prokaryotes > Bacteria > Betaproteobacteria > Paraburkholderia)
Projected from a reference pathway through KEGG orthologs, so not all of it need apply to this organism.
Class: Metabolism > Amino acid metabolism

Cysteine and methionine are sulfur-containing amino acids. Cysteine is synthesized from serine through different pathways in different organism groups. In bacteria and plants, cysteine is converted from serine (via acetylserine) by transfer of hydrogen sulfide. In animals, methionine-derived homocysteine is used as sulfur source and its condensation product with serine (cystathionine) is converted to cysteine. Cysteine is metabolized to pyruvate in multiple routes. Methionine is an essential amino acid, which animals cannot synthesize. In bacteria and plants, methionine is synthesized from aspartate. S-Adenosylmethionine (SAM), synthesized from methionine and ATP, is a methyl group donor in many important transfer reactions including DNA methylation for regulation of gene expression. SAM may also be used to regenerate methionine in the methionine salvage pathway.

Methionine biosynthesis, aspartate => homoserine => methionine (module M00017, partly present):
1. L-Aspartate => 4-Phospho-L-aspartate. ATP + L-Aspartate <=> ADP + 4-Phospho-L-aspartate (R00480, EC 2.7.2.4). Catalysed by aspartate kinase: OI25_2977.
2. 4-Phospho-L-aspartate => L-Aspartate 4-semialdehyde. L-Aspartate 4-semialdehyde + Orthophosphate + NADP+ <=> 4-Phospho-L-aspartate + NADPH + H+ (R02291, EC 1.2.1.11). Catalysed by aspartate-semialdehyde dehydrogenase: asd (OI25_5302).
3. L-Aspartate 4-semialdehyde <=> L-Homoserine. L-Homoserine + NAD+ <=> L-Aspartate 4-semialdehyde + NADH + H+ (R01773, EC 1.1.1.3). Catalysed by homoserine dehydrogenase: OI25_3354. Alternatively: L-Homoserine + NADP+ <=> L-Aspartate 4-semialdehyde + NADPH + H+ (R01775, EC 1.1.1.3). Catalysed by homoserine dehydrogenase: OI25_3354.
4. L-Homoserine <=> O-Succinyl-L-homoserine. Succinyl-CoA + L-Homoserine <=> CoA + O-Succinyl-L-homoserine (R01777, EC 2.3.1.46). Catalysed by homoserine O-acetyltransferase/O-succinyltransferase: metX (OI25_1360), OI25_6086.
5. O-Succinyl-L-homoserine => L-Cystathionine. Reaction R03260. No gene is listed for this step.
6. From the product of step 3: L-Homoserine => O-Phospho-L-homoserine. Reaction R01771. No gene is listed for this step.
7. O-Phospho-L-homoserine => L-Cystathionine. Reaction R13363. No gene is listed for this step.
8. L-Cystathionine => L-Homocysteine. L-Cystathionine + H2O <=> L-Homocysteine + Ammonia + Pyruvate (R01286, EC 4.4.1.13). Catalysed by cysteine-S-conjugate beta-lyase: metC (OI25_3423).
9. L-Homocysteine => L-Methionine. 5-Methyltetrahydrofolate + L-Homocysteine <=> Tetrahydrofolate + L-Methionine (R00946, EC 2.1.1.13). Catalysed by 5-methyltetrahydrofolate--homocysteine methyltransferase: OI25_1225, metH (OI25_1226). Alternatively: 5-Methyltetrahydropteroyltri-L-glutamate + L-Homocysteine <=> Tetrahydropteroyltri-L-glutamate + L-Methionine (R04405, EC 2.1.1.14). Catalysed by 5-methyltetrahydropteroyltriglutamate--homocysteine methyltransferase: metE (OI25_4708), metE (OI25_4711).

Methionine degradation (module M00035, partly present):
1. L-Methionine => S-Adenosyl-L-methionine. Orthophosphate + Diphosphate + S-Adenosyl-L-methionine <=> ATP + L-Methionine + H2O (R00177, EC 2.5.1.6). Catalysed by S-adenosylmethionine synthetase: metK (OI25_1344), mat (OI25_7550).
2. S-Adenosyl-L-methionine => S-Adenosyl-L-homocysteine. S-Adenosyl-L-methionine + DNA cytosine <=> S-Adenosyl-L-homocysteine + 5-Methylcytosine in DNA (R04858, EC 2.1.1.37). Catalysed by DNA (cytosine-5)-methyltransferase 1: dcm (OI25_625).
3. S-Adenosyl-L-homocysteine => L-Homocysteine. S-Adenosyl-L-homocysteine + H2O <=> Adenosine + L-Homocysteine (R00192, EC 3.13.2.1). Catalysed by adenosylhomocysteinase: ahcY (OI25_1665).
4. L-Serine + L-Homocysteine => L-Cystathionine. Reaction R01290. No gene is listed for this step.

Further reactions:
S-Adenosylmethioninamine => 5'-Methylthioadenosine. S-Adenosylmethioninamine + Putrescine <=> 5'-Methylthioadenosine + Spermidine (R01920, EC 2.5.1.16). Catalysed by spermidine synthase: OI25_2021.
5'-Methylthioadenosine => 5-Methylthio-D-ribose. 5'-Methylthioadenosine + H2O <=> Adenine + 5-Methylthio-D-ribose (R01401, EC 3.2.2.9). Catalysed by adenosylhomocysteine nucleosidase: mtnN (OI25_2624).
5'-Methylthioadenosine => S-Methyl-5-thio-D-ribose 1-phosphate. 5'-Methylthioadenosine + Orthophosphate <=> Adenine + S-Methyl-5-thio-D-ribose 1-phosphate (R01402, EC 2.4.2.28). Catalysed by purine-nucleoside/S-methyl-5'-thioadenosine phosphorylase / adenosine deaminase: OI25_3390.
4-Methylthio-2-oxobutanoic acid => L-Methionine. 4-Methylthio-2-oxobutanoic acid + L-Glutamate <=> L-Methionine + 2-Oxoglutarate (R07396, EC 2.6.1.57). Catalysed by aromatic-amino-acid transaminase: OI25_377, OI25_6976.
S-Adenosyl-L-homocysteine => S-Ribosyl-L-homocysteine. S-Adenosyl-L-homocysteine + H2O <=> S-Ribosyl-L-homocysteine + Adenine (R00194, EC 3.2.2.9). Catalysed by adenosylhomocysteine nucleosidase: mtnN.
L-Serine <=> O-Acetyl-L-serine. L-Serine + Acetyl-CoA <=> O-Acetyl-L-serine + CoA (R00586, EC 2.3.1.30). Catalysed by serine O-acetyltransferase: OI25_105, cysE (OI25_2968), OI25_4552, OI25_6311.
Methanethiol => L-Methionine. O-Acetyl-L-homoserine + Methanethiol <=> L-Methionine + Acetate (R00651, EC 2.5.1.49). Catalysed by O-acetylhomoserine (thiol)-lyase: OI25_2642.
S-Adenosyl-L-methionine => N-Acyl-L-homoserine lactone + 5'-Methylthioadenosine. Acyl-[acyl-carrier protein] + S-Adenosyl-L-methionine <=> Acyl-carrier protein + 5'-Methylthioadenosine + N-Acyl-L-homoserine lactone (R08940, EC 2.3.1.184). Catalysed by acyl homoserine lactone synthase: lasI (OI25_6299).
L-Homoserine => O-Acetyl-L-homoserine. Acetyl-CoA + L-Homoserine <=> CoA + O-Acetyl-L-homoserine (R01776, EC 2.3.1.31). Catalysed by homoserine O-acetyltransferase/O-succinyltransferase: metX, OI25_6086.
O-Acetyl-L-homoserine => L-Homocysteine. O-Acetyl-L-homoserine + Hydrogen sulfide <=> L-Homocysteine + Acetate (R01287, EC 2.5.1.49). Catalysed by O-acetylhomoserine (thiol)-lyase: OI25_2642.
O-Acetyl-L-homoserine => L-Homocysteine. O-Acetyl-L-homoserine + Thiosulfate + Thioredoxin + H+ <=> L-Homocysteine + Sulfite + Thioredoxin disulfide + Acetate (R02026). Catalysed by O-acetylhomoserine (thiol)-lyase: OI25_2642.
2-Oxobutanoate <=> (S)-2-Aminobutanoate. (S)-2-Aminobutanoate + 2-Oxoglutarate <=> 2-Oxobutanoate + L-Glutamate (R10991, EC 2.6.1.42). Catalysed by branched-chain amino acid aminotransferase: ilvE (OI25_2138).
(S)-2-Aminobutanoate => gamma-L-Glutamyl-L-2-aminobutyrate. ATP + L-Glutamate + (S)-2-Aminobutanoate <=> ADP + Orthophosphate + gamma-L-Glutamyl-L-2-aminobutyrate (R10993, EC 6.3.2.2). Catalysed by glutamate---cysteine ligase: gshA (OI25_1175), gshA (OI25_1488).
O-Succinyl-L-homoserine => L-Homocysteine. O-Succinyl-L-homoserine + Hydrogen sulfide <=> L-Homocysteine + Succinate (R01288, EC 2.5.1.-). Catalysed by O-succinylhomoserine sulfhydrylase: metZ (OI25_5290).
L-Cysteine <=> Pyruvate. L-Cysteine + H2O <=> Hydrogen sulfide + Pyruvate + Ammonia (R00782, EC 4.4.1.13). Catalysed by cysteine-S-conjugate beta-lyase: metC.
3-Sulfino-L-alanine <=> L-Alanine + Sulfur dioxide (R00863, EC 4.1.1.12). Catalysed by aspartate 4-decarboxylase: aspD (OI25_910).
Mercaptopyruvate => Pyruvate. Mercaptopyruvate + Thioredoxin <=> Hydrogen sulfide + Pyruvate + Thioredoxin disulfide (R03105, EC 2.8.1.2). Catalysed by thiosulfate/3-mercaptopyruvate sulfurtransferase: OI25_5242.
L-Cysteate => HSO3- + Pyruvate. L-Cysteate + H2O <=> Pyruvate + HSO3- + Ammonia (R07634, EC 4.4.1.25). Catalysed by L-cysteate sulfo-lyase: OI25_8251.
L-Cysteine <=> D-Cysteine (R00903, EC 5.1.1.10). Catalysed by amino-acid racemase: OI25_2829.
L-Cystine => Thiocysteine. L-Cystine + H2O <=> Pyruvate + Ammonia + Thiocysteine (R02408, EC 4.4.1.13). Catalysed by cysteine-S-conjugate beta-lyase: metC.
L-Serine => Dehydroalanine. L-Serine <=> Dehydroalanine + H2O (R00590, EC 4.3.1.17). Catalysed by L-serine dehydratase: OI25_1561, OI25_4028.
O-Phospho-L-serine <=> 3-Phosphonooxypyruvate. O-Phospho-L-serine + 2-Oxoglutarate <=> 3-Phosphonooxypyruvate + L-Glutamate (R04173, EC 2.6.1.52). Catalysed by phosphoserine aminotransferase: serC (OI25_2412).
3-Phosphonooxypyruvate <=> 3-Phospho-D-glycerate. 3-Phospho-D-glycerate + NAD+ <=> 3-Phosphonooxypyruvate + NADH + H+ (R01513, EC 1.1.1.95). Catalysed by D-3-phosphoglycerate dehydrogenase / 2-oxoglutarate reductase: OI25_1394, OI25_6062, OI25_7345.
1-Aminocyclopropane-1-carboxylate => 2-Oxobutanoate. 1-Aminocyclopropane-1-carboxylate + H2O <=> 2-Oxobutanoate + Ammonia (R00997, EC 3.5.99.7). Catalysed by 1-aminocyclopropane-1-carboxylate deaminase: OI25_6969.
O-Acetyl-L-serine => S-Sulfo-L-cysteine. O-Acetyl-L-serine + Thiosulfate <=> S-Sulfo-L-cysteine + Acetate (R03132, EC 2.5.1.144). Catalysed by S-sulfo-L-cysteine synthase (O-acetyl-L-serine-dependent): cysM (OI25_2427), cysM (OI25_7456).
L-Methionine S-oxide => L-Methionine. L-Methionine + Thioredoxin disulfide + H2O <=> L-Methionine S-oxide + Thioredoxin (R02025, EC 1.8.4.14). Catalysed by L-methionine (R)-S-oxide reductase: OI25_490.
(2R)-3-Sulfolactate <=> 3-Sulfopyruvate. (2R)-3-Sulfolactate + NAD+ <=> 3-Sulfopyruvate + NADH + H+ (R07136, EC 1.1.1.37). Catalysed by malate dehydrogenase: mdh (OI25_5314), mdh (OI25_7902).
(2R)-3-Sulfolactate <=> 3-Sulfopyruvate. (2R)-3-Sulfolactate + NADP+ <=> 3-Sulfopyruvate + NADPH + H+ (R07137, EC 1.1.1.338). Catalysed by (2R)-3-sulfolactate dehydrogenase (NADP+): OI25_4405.
(2R)-3-Sulfolactate => HSO3- + Pyruvate. (2R)-3-Sulfolactate <=> Pyruvate + HSO3- (R07633, EC 4.4.1.24). Catalysed by (2R)-sulfolactate sulfo-lyase subunit alpha: OI25_4408; (2R)-sulfolactate sulfo-lyase subunit beta: OI25_4407.
D-Cysteate + H2O <=> Pyruvate + HSO3- + Ammonia (R13759). Catalysed by L-cysteate sulfo-lyase: OI25_8251.

Compounds on the reference map, across all species:
S-Adenosyl-L-methionine; S-Adenosyl-L-homocysteine; Pyruvate; L-Alanine; L-Aspartate; Glutathione; Sulfate; L-Serine; L-Methionine; Sulfite; L-Cysteine; 2-Oxobutanoate; L-Homocysteine; 5'-Methylthioadenosine; 3-Phospho-D-glycerate; L-Homoserine; Hydrogen sulfide; Methanethiol; L-Aspartate 4-semialdehyde; L-Cystine; L-Cysteate; 3-Sulfino-L-alanine; D-Cysteine; Mercaptopyruvate; O-Acetyl-L-serine; O-Phospho-L-serine; O-Acetyl-L-homoserine; O-Succinyl-L-homoserine; S-Adenosylmethioninamine; 4-Methylthio-2-oxobutanoic acid; 1-Aminocyclopropane-1-carboxylate; L-Homocystine; Thiocysteine; Dehydroalanine; L-Cystathionine; (S)-2-Aminobutanoate; L-Methionine S-oxide; 4-Phospho-L-aspartate; 5-Methylthio-D-ribose; N-Formylmethionine; 3-Phosphonooxypyruvate; S-Inosyl-L-homocysteine; S-Ribosyl-L-homocysteine; S-Methyl-5-thio-D-ribose 1-phosphate; S-Methyl-5-thio-D-ribulose 1-phosphate; Nicotianamine; Aminoacyl-L-methionine; S-Glutathionyl-L-cysteine; 3-Sulfinylpyruvate; 3-Sulfopyruvate; 3-Mercaptolactate; S-Sulfo-L-cysteine; Ethylene; 3-(Methylthio)propanoate; Sulfur dioxide; 1-Deoxy-D-xylulose 5-phosphate; HSO3-; (S)-3-Sulfolactate; (2R)-3-Sulfolactate; 1,2-Dihydroxy-5-(methylthio)pent-1-en-3-one; 2,3-Diketo-5-methylthiopentyl-1-phosphate; 2-Hydroxy-3-keto-5-methylthiopentenyl-1-phosphate; N-Acyl-L-homoserine lactone; 5'-S-Methyl-5'-thioinosine; gamma-L-Glutamyl-L-2-aminobutyrate; Ophthalmate; S-Methyl-1-thio-D-xylulose 5-phosphate

Related pathways:
Glycolysis / Gluconeogenesis; Alanine, aspartate and glutamate metabolism; Glycine, serine and threonine metabolism; Valine, leucine and isoleucine biosynthesis; Taurine and hypotaurine metabolism; Glutathione metabolism; Pyruvate metabolism; Propanoate metabolism; Pantothenate and CoA biosynthesis; Terpenoid backbone biosynthesis; Sulfur metabolism
